Carbohydrate metabolism > starch metabolism > degradation
Petunia axillaris, MapMan bin assignment (PLAZA 5.0)

Identifier: 3.2.3
Parent bin: Carbohydrate metabolism > starch metabolism
Child terms with annotated genes: Carbohydrate metabolism > starch metabolism > degradation > phosphorylation (4); Carbohydrate metabolism > starch metabolism > degradation > dephosphorylation (3); Carbohydrate metabolism > starch metabolism > degradation > hydrolysis and phosphorolysis (18); Carbohydrate metabolism > starch metabolism > degradation > sugar translocation (2); Carbohydrate metabolism > starch metabolism > degradation > maltose metabolism (4)

Carbohydrate metabolism > starch metabolism > degradation > phosphorylation (4):
Peaxi162Scf00893g00434, Peaxi162Scf00286g00547, Peaxi162Scf00064g01132, Peaxi162Scf00515g00133

Carbohydrate metabolism > starch metabolism > degradation > dephosphorylation (3):
Peaxi162Scf00321g00215, Peaxi162Scf00700g00625, Peaxi162Scf00739g00012

Carbohydrate metabolism > starch metabolism > degradation > hydrolysis and phosphorolysis (18):
Peaxi162Scf00007g01343, Peaxi162Scf00102g00077, Peaxi162Scf00125g01022, Peaxi162Scf00164g00116, Peaxi162Scf00174g00137, Peaxi162Scf00209g00331, Peaxi162Scf00252g00081, Peaxi162Scf00252g00712, Peaxi162Scf00252g00816, Peaxi162Scf00314g10019, Peaxi162Scf00323g00517, Peaxi162Scf00386g00222, Peaxi162Scf00451g00330, Peaxi162Scf00715g00215, Peaxi162Scf00715g00216, Peaxi162Scf00937g00013, Peaxi162Scf00982g00216, Peaxi162Scf00991g00317

Carbohydrate metabolism > starch metabolism > degradation > sugar translocation (2):
Peaxi162Scf00394g00813, Peaxi162Scf00263g00323

Carbohydrate metabolism > starch metabolism > degradation > maltose metabolism (4):
Peaxi162Scf00002g04713, Peaxi162Scf00116g01620, Peaxi162Scf00926g00112, Peaxi162Scf01017g00016
